Organism: Gordonia bronchialis DSM 43247. Proteins placed by automatic annotation (unreviewed entries).

Sub-pathway: CO(2) and NH(3) from urea (urease route)
Step 1 of 1: urease (EC 3.5.1.5). Genes: ureC (Gbro_2755, D0L8Y2), ureB (Gbro_2756, D0L8Y3), ureA (Gbro_2757, D0L8Y4)
  urea + 2 H2O + H(+) = hydrogencarbonate + 2 NH4(+) [RHEA:20557]

Pathway: urea degradation (nitrogen metabolism) in Gordonia bronchialis DSM 43247.
